Organism: Lutimaribacter pacificus. Proteins placed by automatic annotation (unreviewed entries).

Sub-pathway: UDP-alpha-D-glucuronate from UDP-alpha-D-glucose
Step 1 of 1: UDP-glucose 6-dehydrogenase (EC 1.1.1.22). Genes: SAMN05444142_10287 (A0A1H0G4K1)
  UDP-alpha-D-glucose + 2 NAD(+) + H2O = UDP-alpha-D-glucuronate + 2 NADH + 3 H(+) [RHEA:23596]

Pathway: UDP-alpha-D-glucuronate biosynthesis (nucleotide-sugar biosynthesis) in Lutimaribacter pacificus.
